Organism: Homo sapiens

Components:
1. SEC14L2 (SEC14-like protein 2, UniProt O76054)
2. SPANXN2 (Sperm protein associated with the nucleus on the X chromosome N2, UniProt Q5MJ10)
3. SEC14L3 (SEC14-like protein 3, UniProt Q9UDX4)

hu.MAP: huMAP3_10230.1
Evidence: machine learning method evidence used in automatic assertion (ECO:0008004)

Complex: Predicted complex SEC14L2-SEC14L3-SPANXN2
Complex Portal accession: CPX-19102